Chorismate biosynthesis in Acinetobacter dispersus

Class: Metabolic intermediate biosynthesis. Proteins placed by automatic annotation (unreviewed entries).

Sub-pathway: chorismate from D-erythrose 4-phosphate and phosphoenolpyruvate
Step 1 of 7: 3-deoxy-7-phosphoheptulonate synthase (EC 2.5.1.54). Genes: F904_02143 (N9MG47), F904_01937 (N9MPX4)
  D-erythrose 4-phosphate + phosphoenolpyruvate + H2O = 7-phospho-2-dehydro-3-deoxy-D-arabino-heptonate + phosphate [RHEA:14717]
Step 2 of 7: 3-dehydroquinate synthase (EC 4.2.3.4). Genes: aroB (F904_00915, N9LCL7)
  7-phospho-2-dehydro-3-deoxy-D-arabino-heptonate = 3-dehydroquinate + phosphate [RHEA:21968]
Step 3 of 7: 3-dehydroquinate dehydratase (EC 4.2.1.10). Genes: aroQ (F904_02264, N9MNJ8), aroD (F904_01621, N9MP21)
  3-dehydroquinate = 3-dehydroshikimate + H2O [RHEA:21096]
Step 4 of 7: shikimate dehydrogenase (NADP(+)) (EC 1.1.1.25). Genes: aroE (F904_00838, N9MKU4)
  shikimate + NADP(+) = 3-dehydroshikimate + NADPH + H(+) [RHEA:17737]
Step 5 of 7: shikimate kinase (EC 2.7.1.71). Genes: aroK (F904_00916, N9LCN0)
  shikimate + ATP = 3-phosphoshikimate + ADP + H(+) [RHEA:13121]
Step 6 of 7: 3-phosphoshikimate 1-carboxyvinyltransferase (EC 2.5.1.19). Genes: aroA (F904_01818, N9MF96)
  3-phosphoshikimate + phosphoenolpyruvate = 5-O-(1-carboxyvinyl)-3-phosphoshikimate + phosphate [RHEA:21256]
Step 7 of 7: chorismate synthase (EC 4.2.3.5). Genes: aroC (F904_02106, N9L760)
  5-O-(1-carboxyvinyl)-3-phosphoshikimate = chorismate + phosphate [RHEA:21020]
